A KEGG organism pathway
Organism: Corynebacterium anserum (Prokaryotes > Bacteria > Actinomycetota > Corynebacterium)
The steps and any description are KEGG's general ones. This genome's genes are matched to them by orthology.

[Reaction sequence 1 (genes listed for only part of it)]
1. Geranylgeranyl diphosphate => Prephytoene diphosphate. 2 Geranylgeranyl diphosphate <=> Diphosphate + Prephytoene diphosphate (R02065, EC 2.5.1.32). Catalysed by 15-cis-phytoene synthase: GP473_07985.
2. Prephytoene diphosphate => 15-cis-Phytoene. Prephytoene diphosphate <=> Diphosphate + 15-cis-Phytoene (R04218, EC 2.5.1.32). Catalysed by 15-cis-phytoene synthase: GP473_07985.
3. 15-cis-Phytoene => 15,9'-dicis-Phytofluene. Reaction R09653. No gene is listed for this step.
4. 15,9'-dicis-Phytofluene => 9,15,9'-tricis-zeta-Carotene. Reaction R09654. No gene is listed for this step.
5. 9,15,9'-tricis-zeta-Carotene => 9,9'-dicis-zeta-Carotene. Reaction R09655. No gene is listed for this step.
6. 9,9'-dicis-zeta-Carotene => 7,9,9'-tricis-Neurosporene. Reaction R09656. No gene is listed for this step.
7. 7,9,9'-tricis-Neurosporene => 7,9,7',9'-tetracis-Lycopene. Reaction R09658. No gene is listed for this step.
8. 7,9,7',9'-tetracis-Lycopene => Lycopene. Reaction R07512. No gene is listed for this step.
9. From the product of step 2: 15-cis-Phytoene => all-trans-Phytofluene. 15-cis-Phytoene + Acceptor <=> all-trans-Phytofluene + Reduced acceptor (R09692, EC 1.3.99.28, 1.3.99.29, 1.3.99.31). Catalysed by phytoene desaturase: crtI (GP473_03370).
10. all-trans-Phytofluene => all-trans-zeta-Carotene. all-trans-Phytofluene + Acceptor <=> all-trans-zeta-Carotene + Reduced acceptor (R04787, EC 1.3.99.28, 1.3.99.29, 1.3.99.31). Catalysed by phytoene desaturase: crtI.
11. all-trans-zeta-Carotene => all-trans-Neurosporene. all-trans-zeta-Carotene + Reduced acceptor + Oxygen <=> all-trans-Neurosporene + 2 H2O + Acceptor (R04798, EC 1.3.99.26, 1.3.99.28, 1.3.99.31). Catalysed by phytoene desaturase: crtI.
12. all-trans-Neurosporene => Lycopene. all-trans-Neurosporene + Reduced acceptor + Oxygen <=> Lycopene + Acceptor + 2 H2O (R04800, EC 1.3.99.26, 1.3.99.31). Catalysed by phytoene desaturase: crtI.

[Reaction sequence 2 (genes listed for only part of it)]
1. Lycopene <=> gamma-Carotene (R05341, EC 5.5.1.19). Catalysed by lycopene beta-cyclase: GP473_04445.
2. gamma-Carotene <=> beta-Carotene (R03824, EC 5.5.1.19). Catalysed by lycopene beta-cyclase: GP473_04445.
3. beta-Carotene => beta-Cryptoxanthin. Reaction R07558. No gene is listed for this step.
4. beta-Cryptoxanthin => Zeaxanthin. Reaction R07559. No gene is listed for this step.

[Further reactions]
* delta-Carotene <=> alpha-Carotene (R06962, EC 5.5.1.19). Catalysed by lycopene beta-cyclase: GP473_04445.
* Prephytoene diphosphate => 15-cis-Phytoene. Prephytoene diphosphate <=> all-trans-Phytoene + Diphosphate (R07270, EC 2.5.1.32). Catalysed by 15-cis-phytoene synthase: GP473_07985.
* all-trans-Neurosporene <=> beta-Zeacarotene (R04801, EC 5.5.1.19). Catalysed by lycopene beta-cyclase: GP473_04445.
* beta-Zeacarotene <=> 7,8-Dihydro-beta-carotene (R07856, EC 5.5.1.19). Catalysed by lycopene beta-cyclase: GP473_04445.

The pathway described above: Carotenoid biosynthesis - Corynebacterium anserum
KEGG pathway cans00906
Class: Metabolism > Metabolism of terpenoids and polyketides

[Modules complete in this genome]
* Lycopene biosynthesis, geranylgeranyl-PP => lycopene (M00097)
